Organism: Rattus norvegicus (translated from human by orthology)
Evidence: text mining, prediction, high-throughput screens or automatic expansion of pathway diagrams; not curated as such by hand

Text-mined or predicted regulation:
1. Transcription factors without a cited paper, each regulates transcription of [this gene product]: A0A8I5ZMQ8, Gata3 [PAZAR, DoRothEA confidence D]

Target: A6IQ76
Identifier: A6IQ76